Cytoskeleton organisation > plastid movement > actin stability co-factor (PMIR)
Brassica oleracea, MapMan bin assignment (PLAZA 5.0)

Identifier: 20.5.5
Parent bin: Cytoskeleton organisation > plastid movement

Genes assigned to this bin (3):
- BolC2t07050H
- BolC7t44718H
- BolC9t58428H
